# Novobiocin biosynthesis - Martes martes (European pine marten)
KEGG pathway mmaq00401
Organism: Martes martes (European pine marten)
Projected from a reference pathway through KEGG orthologs, so not all of it need apply to this organism.
Only part of this genome's gene assignments is listed here.
Class: Metabolism > Biosynthesis of other secondary metabolites

[Reactions]
- L-Tyrosine <=> 3-(4-Hydroxyphenyl)pyruvate. L-Tyrosine + 2-Oxoglutarate <=> 3-(4-Hydroxyphenyl)pyruvate + L-Glutamate (R00734, EC 2.6.1.5). Catalysed by tyrosine aminotransferase: TAT (308358824).
